A KEGG organism pathway
Organism: Actinobacteria bacterium (Prokaryotes > Bacteria > Actinomycetota > unclassified Actinomycetes)
Derived from the reference map by orthology, which does not show that the pathway is active here.
Only part of this genome's gene assignments is listed here.

Reactions
Cholest-4-en-3-one => Delta4-Dafachronic acid. Cholest-4-en-3-one + 6 Reduced ferredoxin + 6 H+ + 3 Oxygen <=> Delta4-Dafachronic acid + 6 Oxidized ferredoxin + 4 H2O (R11357, EC 1.14.15.29). Catalysed by cholest-4-en-3-one 26-monooxygenase: IMCC26256_11916.
3-Hydroxy-9,10-secoandrosta-1,3,5(10)-triene-9,17-dione => 3,4-Dihydroxy-9,10-secoandrosta-1,3,5(10)-triene-9,17-dione. 3-Hydroxy-9,10-secoandrosta-1,3,5(10)-triene-9,17-dione + Reduced FMN + Oxygen <=> 3,4-Dihydroxy-9,10-secoandrosta-1,3,5(10)-triene-9,17-dione + FMN + H2O (R09819, EC 1.14.14.12). Catalysed by 3-hydroxy-9,10-secoandrosta-1,3,5(10)-triene-9,17-dione monooxygenase reductase component: IMCC26256_11430.
3-[(3aS,4S,7aS)-7a-Methyl-1,5-dioxo-octahydro-1H-inden-4-yl]propanoate => 3-[(3aS,4S,7aS)-7a-Methyl-1,5-dioxo-octahydro-1H-inden-4-yl]propanoyl-CoA. ATP + 3-[(3aS,4S,7aS)-7a-Methyl-1,5-dioxo-octahydro-1H-inden-4-yl]propanoate + CoA <=> AMP + Diphosphate + 3-[(3aS,4S,7aS)-7a-Methyl-1,5-dioxo-octahydro-1H-inden-4-yl]propanoyl-CoA (R10769, EC 6.2.1.41). Catalysed by HIP---CoA ligase: IMCC26256_111347.
3-[(3aS,4S,7aS)-7a-Methyl-1,5-dioxo-octahydro-1H-inden-4-yl]propanoyl-CoA <=> 3-[(3aS,4S,5R,7aS)-5-Hydroxy-7a-methyl-1-oxooctahydro-1H-inden-4-yl]propanoyl-CoA (R13475, EC 1.1.-.-). Catalysed by hydroxylacyl dehydrogenase: IMCC26256_111854.
3-[(3aS,4S,5R,7aS)-5-Hydroxy-7a-methyl-1-oxooctahydro-1H-inden-4-yl]-3-oxopropanoyl-CoA => Acetyl-CoA + (3aS,4S,5R,7aS)-5-Hydroxy-7a-methyl-1-oxooctahydro-1H-indene-4-carboxyl-CoA. 3-[(3aS,4S,5R,7aS)-5-Hydroxy-7a-methyl-1-oxooctahydro-1H-inden-4-yl]-3-oxopropanoyl-CoA + CoA <=> (3aS,4S,5R,7aS)-5-Hydroxy-7a-methyl-1-oxooctahydro-1H-indene-4-carboxyl-CoA + Acetyl-CoA (R13479, EC 2.3.1.16). Catalysed by acetyl-CoA acyltransferase: IMCC26256_111842, IMCC26256_1140, IMCC26256_11715.
(3aS,4S,5R,7aS)-5-Hydroxy-7a-methyl-1-oxooctahydro-1H-indene-4-carboxyl-CoA <=> (7aS)-7a-Methyl-1,5-dioxo-2,3,5,6,7,7a-hexahydro-1H-indene-4-carboxyl-CoA (R13480). Catalysed by hydroxylacyl dehydrogenase: IMCC26256_111854.
(7aS)-7a-Methyl-1,5-dioxo-2,3,5,6,7,7a-hexahydro-1H-indene-4-carboxyl-CoA => (3R)-2-(2-carboxyethyl)-3-methyl-6-oxocyclohex-1-ene-1-carboxyl-CoA. (7aS)-7a-Methyl-1,5-dioxo-2,3,5,6,7,7a-hexahydro-1H-indene-4-carboxyl-CoA + H2O <=> (3R)-2-(2-carboxyethyl)-3-methyl-6-oxocyclohex-1-ene-1-carboxyl-CoA (R13481, EC 4.1.-.-). Catalysed by HIEC-CoA hydrolase: IMCC26256_111852.
(3R)-2-(2-carboxyethyl)-3-methyl-6-oxocyclohex-1-ene-1-carboxyl-CoA => 9-Carboxy-6-methyl-3,7-dioxononanoyl-CoA. (3R)-2-(2-carboxyethyl)-3-methyl-6-oxocyclohex-1-ene-1-carboxyl-CoA + H2O <=> 9-Carboxy-6-methyl-3,7-dioxononanoyl-CoA (R13482, EC 4.1.-.-). Catalysed by COCHEA-CoA hydrolase alpha subunit: IMCC26256_111851.
9-Carboxy-6-methyl-3,7-dioxononanoyl-CoA => Acetyl-CoA + 7-Carboxy-4-methyl-5-oxoheptanoyl-CoA. 9-Carboxy-6-methyl-3,7-dioxononanoyl-CoA + CoA <=> 7-Carboxy-4-methyl-5-oxoheptanoyl-CoA + Acetyl-CoA (R13483, EC 2.3.1.16). Catalysed by acetyl-CoA acyltransferase: IMCC26256_111842, IMCC26256_1140, IMCC26256_11715.
Delta4-Dafachronic acid => (25S)-3-Oxocholest-4-en-26-oyl-CoA. ATP + Delta4-Dafachronic acid + CoA <=> AMP + Diphosphate + (25S)-3-Oxocholest-4-en-26-oyl-CoA (R10770, EC 6.2.1.42). Catalysed by 3-oxocholest-4-en-26-oate---CoA ligase: IMCC26256_111261, IMCC26256_111379, IMCC26256_111846, IMCC26256_112054.
Cholest-4-en-3-one => (25R)-3-Oxocholest-4-en-26-oate. Cholest-4-en-3-one + 6 Reduced [2Fe-2S] ferredoxin + 3 Oxygen <=> (25R)-3-Oxocholest-4-en-26-oate + 6 Oxidized [2Fe-2S] ferredoxin + 4 H2O (R11361, EC 1.14.15.28). Catalysed by cholest-4-en-3-one 26-monooxygenase: IMCC26256_11539.
(25R)-3-Oxocholest-4-en-26-oate => (25R)-3-Oxocholest-4-en-26-oyl-CoA. (25R)-3-Oxocholest-4-en-26-oate + ATP + CoA <=> (25R)-3-Oxocholest-4-en-26-oyl-CoA + AMP + Diphosphate (R13461, EC 6.2.1.42). Catalysed by 3-oxocholest-4-en-26-oate---CoA ligase: IMCC26256_111261, IMCC26256_111379, IMCC26256_111846, IMCC26256_112054.
(25R)-3-Oxocholest-4-en-26-oyl-CoA <=> (25S)-3-Oxocholest-4-en-26-oyl-CoA (R13462, EC 5.1.99.4). Catalysed by alpha-methylacyl-CoA racemase: IMCC26256_111377, IMCC26256_11739.
3,24-Dioxocholest-4-en-26-oyl-CoA => Propanoyl-CoA + 3-Oxochol-4-en-24-oyl-CoA. 3,24-Dioxocholest-4-en-26-oyl-CoA + CoA <=> 3-Oxochol-4-en-24-oyl-CoA + Propanoyl-CoA (R13467, EC 2.3.1.16). Catalysed by acetyl-CoA acyltransferase: IMCC26256_111842, IMCC26256_1140, IMCC26256_11715.
3,22-Dioxochol-4-en-24-oyl-CoA => Acetyl-CoA + 3-Oxopregnene-20-carboxyl-CoA. 3,22-Dioxochol-4-en-24-oyl-CoA + CoA <=> 3-Oxopregnene-20-carboxyl-CoA + Acetyl-CoA (R13471, EC 2.3.1.16). Catalysed by acetyl-CoA acyltransferase: IMCC26256_111842, IMCC26256_1140, IMCC26256_11715.

The pathway described above: Steroid degradation - Actinobacteria bacterium
KEGG pathway abai00984
Class: Metabolism > Xenobiotics biodegradation and metabolism
